Organism: Povalibacter uvarum. Proteins placed by automatic annotation (unreviewed entries).

Sub-pathway: glycine from L-serine
Step 1 of 1: glycine hydroxymethyltransferase (EC 2.1.2.1). Genes: glyA (HNQ60_000384, A0A841HGW7), glyA (HNQ60_000888, A0A841HIQ8)
  (6R)-5,10-methylene-5,6,7,8-tetrahydrofolate + glycine + H2O = (6S)-5,6,7,8-tetrahydrofolate + L-serine [RHEA:15481]

Pathway: glycine biosynthesis (amino-acid biosynthesis) in Povalibacter uvarum.
